Methionine biosynthesis in Conchiformibius steedae DSM 2580

Genome GCF_014054725.1 (Betaproteobacteria); 5 of 10 orthologous groups present.

- ThrA, Homoserine dehydrogenase (COG0460; EC 1.1.1.3): H3L98_RS08170 (WP_027021584.1, 438 aa)
  (1) L-homoserine + NAD(+) = L-aspartate 4-semialdehyde + NADH + H(+). (2) L-homoserine + NADP(+) = L-aspartate 4-semialdehyde + NADPH + H(+)
- MetC, Cystathionine gamma-synthase (COG0626; EC 2.5.1.48): H3L98_RS07570 (WP_027021479.1, 389 aa), H3L98_RS09280 (WP_027021778.1, 382 aa)
  O-succinyl-L-homoserine + L-cysteine = L,L-cystathionine + succinate + H(+)
- MET2, Homoserine O-acetyltransferase (COG2021; EC 2.3.1.31): H3L98_RS05885 (WP_027021179.1, 376 aa)
  L-homoserine + acetyl-CoA = O-acetyl-L-homoserine + CoA
- MetE, Methionine synthase II (cobalamin-independent) (COG0620; EC 2.1.1.14): H3L98_RS01515 (WP_027022419.1, 757 aa)
  5-methyltetrahydropteroyltri-L-glutamate + L-homocysteine = tetrahydropteroyltri-L-glutamate + L-methionine
- MetK, S-adenosylmethionine synthetase (COG0192; EC 2.5.1.6): H3L98_RS07330 (WP_027021433.1, 389 aa)
  L-methionine + ATP + H2O = S-adenosyl-L-methionine + phosphate + diphosphate
Not found in this genome: MetA (COG1897), MET17 (COG2873), MetH1 (COG0646), MetH2 (COG1410), MetK2 (COG1812)
